Peptidoglycan biosynthesis in Lentzea alba

Class: Cell wall biogenesis. Proteins placed by automatic annotation (unreviewed entries).

Member: D-alanine--D-alanine ligase (EC 6.3.2.4). Genes: ddl (G7043_23145, A0A7C9RSY4), ddl (G7043_46505, A0A7C9RYH8), ddl (G7043_02290, A0A7C9VTN9)
  2 D-alanine + ATP = D-alanyl-D-alanine + ADP + phosphate + H(+) [RHEA:11224]
Member: UDP-N-acetylmuramate dehydrogenase (EC 1.3.1.98). Genes: murB (G7043_07840, A0A7C9VW67)
  UDP-N-acetyl-alpha-D-muramate + NADP(+) = UDP-N-acetyl-3-O-(1-carboxyvinyl)-alpha-D-glucosamine + NADPH + H(+) [RHEA:12248]
Member: glutamate racemase (EC 5.1.1.3). Genes: murI (G7043_20965, A0A7C9W0X6)
  L-glutamate = D-glutamate [RHEA:12813]
Member: UDP-N-acetylmuramoyl-L-alanine--D-glutamate ligase (EC 6.3.2.9). Genes: murD (G7043_00790, A0A7C9VU62)
  UDP-N-acetyl-alpha-D-muramoyl-L-alanine + D-glutamate + ATP = UDP-N-acetyl-alpha-D-muramoyl-L-alanyl-D-glutamate + ADP + phosphate + H(+) [RHEA:16429]
Member: UDP-N-acetylglucosamine 1-carboxyvinyltransferase (EC 2.5.1.7). Genes: murA (G7043_03350, A0A7C9RMT1)
  phosphoenolpyruvate + UDP-N-acetyl-alpha-D-glucosamine = UDP-N-acetyl-3-O-(1-carboxyvinyl)-alpha-D-glucosamine + phosphate [RHEA:18681]
Member: UDP-N-acetylmuramate--L-alanine ligase (EC 6.3.2.8). Genes: murC (G7043_00775, A0A7C9VT80)
  UDP-N-acetyl-alpha-D-muramate + L-alanine + ATP = UDP-N-acetyl-alpha-D-muramoyl-L-alanine + ADP + phosphate + H(+) [RHEA:23372]
Member: UDP-N-acetylmuramoyl-L-alanyl-D-glutamate--2,6-diaminopimelate ligase (EC 6.3.2.13). Genes: murE (G7043_00805, A0A7C9RLJ4)
  UDP-N-acetyl-alpha-D-muramoyl-L-alanyl-D-glutamate + meso-2,6-diaminopimelate + ATP = UDP-N-acetyl-alpha-D-muramoyl-L-alanyl-gamma-D-glutamyl-meso-2,6-diaminopimelate + ADP + phosphate + H(+) [RHEA:23676]
Member: UDP-N-acetylmuramoyl-tripeptide--D-alanyl-D-alanine ligase (EC 6.3.2.10). Genes: murF (G7043_00800, A0A7C9RPQ5)
  D-alanyl-D-alanine + UDP-N-acetyl-alpha-D-muramoyl-L-alanyl-gamma-D-glutamyl-meso-2,6-diaminopimelate + ATP = UDP-N-acetyl-alpha-D-muramoyl-L-alanyl-gamma-D-glutamyl-meso-2,6-diaminopimeloyl-D-alanyl-D-alanine + ADP + phosphate + H(+) [RHEA:28374]
Member: phospho-N-acetylmuramoyl-pentapeptide-transferase (EC 2.7.8.13). Genes: mraY (G7043_00795, A0A7C9VRP1)
  UDP-N-acetyl-alpha-D-muramoyl-L-alanyl-gamma-D-glutamyl-meso-2,6-diaminopimeloyl-D-alanyl-D-alanine + di-trans,octa-cis-undecaprenyl phosphate = di-trans,octa-cis-undecaprenyl diphospho-N-acetyl-alpha-D-muramoyl-L-alanyl-D-glutamyl-meso-2,6-diaminopimeloyl-D-alanyl-D-alanine + UMP [RHEA:28386]
Member: undecaprenyldiphospho-muramoylpentapeptide beta-N-acetylglucosaminyltransferase (EC 2.4.1.227). Genes: murG (G7043_00780, A0A7C9VRM0)
  di-trans,octa-cis-undecaprenyl diphospho-N-acetyl-alpha-D-muramoyl-L-alanyl-D-glutamyl-meso-2,6-diaminopimeloyl-D-alanyl-D-alanine + UDP-N-acetyl-alpha-D-glucosamine = di-trans,octa-cis-undecaprenyl diphospho-[N-acetyl-alpha-D-glucosaminyl-(1->4)]-N-acetyl-alpha-D-muramoyl-L-alanyl-D-glutamyl-meso-2,6-diaminopimeloyl-D-alanyl-D-alanine + UDP + H(+) [RHEA:31227]
Member: lipid II isoglutaminyl synthase (glutamine-hydrolyzing) (EC 6.3.5.13); glutaminase (EC 3.5.1.2). Genes: gatD (G7043_20830, A0A7C9VQK0)
  beta-D-GlcNAc-(1->4)-Mur2Ac(oyl-L-Ala-gamma-D-Glu-L-Lys-D-Ala-D-Ala)-di-trans,octa-cis-undecaprenyl diphosphate + L-glutamine + ATP + H2O = beta-D-GlcNAc-(1->4)-Mur2Ac(oyl-L-Ala-D-isoglutaminyl-L-Lys-D-Ala-D-Ala)-di-trans,octa-cis-undecaprenyl diphosphate + L-glutamate + ADP + phosphate + H(+) [RHEA:57928]
  L-glutamine + H2O = L-glutamate + NH4(+) [RHEA:15889]
Member: lipid II isoglutaminyl synthase (glutamine-hydrolyzing) (EC 6.3.5.13). Genes: murT (G7043_20825, A0A7C9VRV3)
  beta-D-GlcNAc-(1->4)-Mur2Ac(oyl-L-Ala-gamma-D-Glu-L-Lys-D-Ala-D-Ala)-di-trans,octa-cis-undecaprenyl diphosphate + L-glutamine + ATP + H2O = beta-D-GlcNAc-(1->4)-Mur2Ac(oyl-L-Ala-D-isoglutaminyl-L-Lys-D-Ala-D-Ala)-di-trans,octa-cis-undecaprenyl diphosphate + L-glutamate + ADP + phosphate + H(+) [RHEA:57928]
  beta-D-GlcNAc-(1->4)-Mur2Ac(oyl-L-Ala-gamma-D-Glu-L-Lys-D-Ala-D-Ala)-di-trans,octa-cis-undecaprenyl diphosphate + ATP = beta-D-GlcNAc-(1->4)-Mur2Ac(oyl-L-Ala-gamma-D-O-P-Glu-L-Lys-D-Ala-D-Ala)-di-trans,octa-cis-undecaprenyl diphosphate + ADP [RHEA:59488]
  beta-D-GlcNAc-(1->4)-Mur2Ac(oyl-L-Ala-gamma-D-O-P-Glu-L-Lys-D-Ala-D-Ala)-di-trans,octa-cis-undecaprenyl diphosphate + NH4(+) = beta-D-GlcNAc-(1->4)-Mur2Ac(oyl-L-Ala-D-isoglutaminyl-L-Lys-D-Ala-D-Ala)-di-trans,octa-cis-undecaprenyl diphosphate + phosphate + H(+) [RHEA:57932]
Other members. Genes: G7043_08100 (A0A7C9RNH7), G7043_08745 (A0A7C9VM75), G7043_08740 (A0A7C9VNK3), G7043_19990 (A0A7C9VQB9), G7043_07825 (A0A7C9VRC0)
